Organism: Xanthomonas oryzae pv. oryzae PXO99A. Proteins placed by automatic annotation (unreviewed entries).

Sub-pathway: UMP from uracil
Step 1 of 1: uracil phosphoribosyltransferase (EC 2.4.2.9). Genes: upp (PXO_00304, A0A0K0GJR1)
  UMP + diphosphate = 5-phospho-alpha-D-ribose 1-diphosphate + uracil [RHEA:13017]

Pathway: UMP biosynthesis via salvage pathway (pyrimidine metabolism) in Xanthomonas oryzae pv. oryzae PXO99A.
